Organism: Melghirimyces thermohalophilus. Proteins placed by automatic annotation (unreviewed entries).

Sub-pathway: GMP from XMP (L-Gln route)
Step 1 of 1: GMP synthase (glutamine-hydrolyzing) (EC 6.3.5.2). Genes: guaA (SAMN04488112_1265, A0A1G6R4Q4)
  XMP + L-glutamine + ATP + H2O = GMP + L-glutamate + AMP + diphosphate + 2 H(+) [RHEA:11680]

Pathway: GMP biosynthesis (purine metabolism) in Melghirimyces thermohalophilus.
